Pyridoxal 5'-phosphate salvage in Sphingomonas jeddahensis

Class: Cofactor metabolism. Proteins placed by automatic annotation (unreviewed entries).

Sub-pathway: pyridoxal 5'-phosphate from pyridoxine 5'-phosphate
Step 1 of 1: pyridoxal 5'-phosphate synthase (EC 1.4.3.5). Genes: pdxH (SPHI_17250, A0A1V2EU36)
  pyridoxine 5'-phosphate + O2 = pyridoxal 5'-phosphate + H2O2 [RHEA:15149]
  pyridoxamine 5'-phosphate + O2 + H2O = pyridoxal 5'-phosphate + H2O2 + NH4(+) [RHEA:15817]
